2584944.3 (emmamglass/ProbioticsAndWomensHealth): Riboflavin metabolism
Organism: Sutterella faecalis
6 reactions and 6 genes.
The model file names no subsystems; reactions are grouped by the subsystem or pathway that their identifiers have in BiGG, VMH, KEGG or MetaCyc, so a group may be only a fragment of its pathway.
Gene identifiers with a prefix, such as sutk:FG381_08915, appear to be sequence matches in KEGG and can belong to other species.

- 2,5-Diamino-6-(5'-phosphoribosylamino)-4-pyrimidineone + H2O + H+ -> 5-Amino-6--5-phosphoribosylaminouracil + NH3 in the cytosol. 2,5-Diamino-6-hydroxy-4-(5-phosphoribosylamino)-pyrimidine 2-aminohydrolase (EC 3.5.4.26), encoded by sutk:FG381_08915.
- 5-Amino-6--5-phosphoribitylaminouracil + NADP <-> NADPH + H+ + 5-Amino-6--5-phosphoribosylaminouracil in the cytosol. 5-Amino-6-(5-Phosphoribitylamino)Uracil:Nadp+ 1'-Oxidoreductase (EC 1.1.1.193), encoded by sutk:FG381_08915 or mno:Mnod_6142.
- 4--1-D-Ribitylamino-5-aminouracil + 3-4-dihydroxy-2-butanone4-phosphate -> 6-7-Dimethyl-8--1-D-ribityllumazine + 2 H2O + Phosphate + H+ in the cytosol. 5-amino-6-(D-ribitylamino)uracil butanedionetransferase (EC 2.5.1.78), encoded by sutk:FG381_08930.
- H+ + 2 6-7-Dimethyl-8--1-D-ribityllumazine -> Riboflavin + 4--1-D-Ribitylamino-5-aminouracil in the cytosol. 6,7-Dimethyl-8-(1-D-ribityl)lumazine:6,7-dimethyl-8-(1-D-ribityl) (EC 2.5.1.9), encoded by sutk:FG381_08920.
- Riboflavin + ATP <-> ADP + FMN in the cytosol. ATP:riboflavin 5'-phosphotransferase (EC 2.7.1.26), encoded by sbr:SY1_23010 or sutk:FG381_10190.
- ATP + FMN -> PPi + FAD in the cytosol. ATP:FMN adenylyltransferase (EC 2.7.7.2), encoded by sbr:SY1_23010 or sutk:FG381_10190.

Genes: sutk:FG381_08930, sutk:FG381_08915, mno:Mnod_6142, sbr:SY1_23010, sutk:FG381_10190, sutk:FG381_08920